Organism: Rattus norvegicus (translated from human by orthology)

Regulation collected from pathway and interaction resources:
Dlg4 (MAGUK scaffold protein DLG4) activates [this gene product] [SIGNOR; PMID 21068316]
A0A0G2JSI8 regulates transcription of [this gene product] [HTRIdb; PMID 20610535]

Target: Tanc2
Identifier: F1LTE0
Protein name: Protein TANC2